One subsystem of Gut microbiome atlas model msp_1838, a genome-scale metabolic model of unclassified Fusobacterium (metagenomic species pangenome msp_1838): 9 reactions.
The model file names no subsystems; reactions are grouped by the subsystem or pathway that their identifiers have in BiGG, VMH, KEGG or MetaCyc, so a group may be only a fragment of its pathway.

reaction | equation | compartment | EC | gene rule | PMID
Pyruvaldehyde:NAD+ oxidoreductase | H2O + NAD + 2-Oxopropanal -> NADH + Pyruvate + 2 H+ | cytosol | 1.2.1.22, 1.2.1.23 | - | -
Acetyl-CoA:formate C-acetyltransferase | CoA + Pyruvate -> Acetyl-CoA + Formate | cytosol | 2.3.1.54 | - | -
(S)-Malate:NADP+ oxidoreductase(oxaloacetate-decarboxylating) | NAD + L-Malate <-> NADH + CO2 + Pyruvate | cytosol | 1.1.1.38, 1.1.1.39, 1.1.1.40, 4.1.1.3 | - | -
(S)-Malate:NADP+ oxidoreductase(oxaloacetate-decarboxylating) | NADP + L-Malate <-> NADPH + CO2 + Pyruvate | cytosol | 1.1.1.38, 1.1.1.39, 1.1.1.40, 4.1.1.3 | - | -
(R)-Lactate:NAD+ oxidoreductase | NADH + Pyruvate + H+ -> NAD + D-Lactate | cytosol | 1.1.1.28 | - | -
ATP:pyruvate,orthophosphate phosphotransferase | PPi + AMP + Phosphoenolpyruvate -> ATP + Phosphate + Pyruvate + H+ | cytosol | 2.7.9.1 | - | -
Oxaloacetate carboxy-lyase | Oxaloacetate + H+ -> CO2 + Pyruvate | cytosol | 4.1.1.3 | - | -
(S)-lactaldehyde:NAD+ oxidoreductase | H2O + NAD + L-Lactaldehyde -> NADH + 2 H+ + L-Lactate | cytosol | 1.2.1.21, 1.2.1.22 | - | -
S-(2-Hydroxyacyl)glutathione hydrolase | H2O + (R)-S-Lactoylglutathione -> GSH + H+ + D-Lactate | cytosol | 3.1.2.6 | - | -

Subsystem: Pyruvate metabolism